Menaquinone biosynthesis in Hyphomonas neptunium ATCC 15444

Class: Quinol/quinone metabolism. Proteins placed by automatic annotation (unreviewed entries).

Sub-pathway: menaquinol from 1,4-dihydroxy-2-naphthoate
Step 2 of 2: demethylmenaquinone methyltransferase (EC 2.1.1.163); 2-methoxy-6-polyprenyl-1,4-benzoquinol methylase (EC 2.1.1.201). Genes: ubiE (HNE_3273, Q0BX47)
  a 2-demethylmenaquinol + S-adenosyl-L-methionine = a menaquinol + S-adenosyl-L-homocysteine + H(+) [RHEA:42640]
  a 2-methoxy-6-(all-trans-polyprenyl)benzene-1,4-diol + S-adenosyl-L-methionine = a 5-methoxy-2-methyl-3-(all-trans-polyprenyl)benzene-1,4-diol + S-adenosyl-L-homocysteine + H(+) [RHEA:28286]
